Hexose metabolism in Salmonirosea aquatica

Class: Carbohydrate metabolism. Proteins placed by automatic annotation (unreviewed entries).

Member: aldose 1-epimerase (EC 5.1.3.3). Genes: GBK04_21225 (A0A7C9BH98)
  alpha-D-glucose = beta-D-glucose [RHEA:10264]
